# Protein modification > targeting peptide maturation > endomembrane system > gamma secretase complex > component PEN2

Organism: Asparagus officinalis
Source: MapMan bin assignment (PLAZA 5.0)

Genes assigned to this bin (1):
- evm.TU.AsparagusV1_02.635.V1.1

Identifier: 18.11.1.5.3
Parent bin: Protein modification > targeting peptide maturation > endomembrane system > gamma secretase complex
